Pathway: Carbon fixation pathways in prokaryotes - Kroppenstedtia pulmonis
KEGG pathway kpul00720
Organism: Kroppenstedtia pulmonis (Prokaryotes > Bacteria > Bacilli > Kroppenstedtia)
Genes are placed on KEGG's reference pathway by orthology. The organism may not use every step.
Only part of this genome's gene assignments is listed here.
Class: Metabolism > Energy metabolism

Carbon fixation is an important pathway for autotrophs living in various environments. Plants and cyanobacteria fix CO2 as organic compounds using solar energy mainly by the reductive pentose phosphate cycle (also called Calvin cycle, Calvin-Benson cycle, or Calvin-Benson-Bassham cycle). There are, at least, five additional carbon fixation pathways known to exist in autotrophic bacteria and archaea, which differ in reducing compounds, energy source, and oxygen sensitivity of enzymes. (i) The reductive citric acid cycle (Arnon-Buchanan cycle) is found in microaerophiles and anaerobes, such as green sulfur bacteria. In one complete turn of this cycle, four molecules of CO2 are fixed by the enzymes that are sensitive to oxygen, resulting in the production of one molecule of oxaloacetate, which is itself an intermediate of the cycle. (ii) The reductive acetyl-CoA pathway (Wood-Ljungdahl pathway) is found in strictly anaerobic bacteria and archaea (Proteobacteria, Planctomycetes, Spirochaetes, and Euryarchaeota), some of which are methane-forming. A bifunctional enzyme, carbon monoxide dehydrogenase/acetyl-CoA synthase, catalyzes the reactions from CO2 to CO and from CO2 to a methyl group, and then to generate acetyl-CoA. (iii) The 3-hydroxypropionate bicycle is found in some green non-sulphur bacteria of the family Chloroflexaceae. In one complete turn of this bicycle, three molecules of bicarbonate are converted into one molecule of pyruvate. In addition, this bicycle provides the secondary benefit of useful intermediates for biosynthesis: acetyl-CoA, glyoxylate, and succinyl-CoA. (iv) The hydroxypropionate-hydroxybutyrate cycle is found in aerobic Crenarchaeota, Acidianus, Metallosphaera, and Sulfolobales. Some of the intermediates and the carboxylation reactions are the same as in the 3-hydroxypropionate bicycle. One complete turn of this cycle generates two molecules of acetyl-CoA, one of which is reutilized in the the cycle and the other is removed for cell material biosynthesis. (v) The dicarboxylate-hydroxybutyrate cycle was named after its intermediates: succinate (a kind of dicarboxylate) and hydroxybutyrate. This cycle has been found only in Ignicoccus hospitals, a strictly anaerobic hyperthermophilic archaea. Recent genome study suggests that this cycle may exist in Desulfurococcales (to which Ignicoccus belongs) and Thermoproteales (a taxon close to the origin of archaea). The first half of the cycle, from acetyl-CoA to succinate-CoA, corresponds to the reductive citric acid cycle and the latter half of the cycle, from succinate-CoA to two molecules of acetyl-CoA, corresponds to the hydroxypropionate-hydroxybutyrate cycle.

Reductive citrate cycle (Arnon-Buchanan cycle) (module M00173, partly present):
Step 1: Acetyl-CoA => Pyruvate. 2 Reduced ferredoxin + Acetyl-CoA + CO2 + 2 H+ <=> 2 Oxidized ferredoxin + Pyruvate + CoA (R01196, EC 1.2.7.11). Catalysed by 2-oxoglutarate/2-oxoacid ferredoxin oxidoreductase subunit alpha: GXN76_08530.
Step 2: Pyruvate => Phosphoenolpyruvate. ATP + Pyruvate + Orthophosphate <=> AMP + Phosphoenolpyruvate + Diphosphate (R00206, EC 2.7.9.1). Catalysed by pyruvate, orthophosphate dikinase: GXN76_10925.
Step 3: Phosphoenolpyruvate => Oxaloacetate. Orthophosphate + Oxaloacetate <=> H2O + Phosphoenolpyruvate + CO2 (R00345, EC 4.1.1.31). Catalysed by phosphoenolpyruvate carboxylase: ppc (GXN76_14490).
Step 4: Oxaloacetate => (S)-Malate. (S)-Malate + NAD+ <=> Oxaloacetate + NADH + H+ (R00342, EC 1.1.1.37). Catalysed by malate dehydrogenase: mdh (GXN76_05360).
Step 5: (S)-Malate <=> Fumarate. Reaction R01082.
Step 6: Fumarate <=> Succinate. Quinone + Succinate <=> Hydroquinone + Fumarate (R02164, EC 1.3.5.1). Catalysed by succinate dehydrogenase flavoprotein subunit: sdhA (GXN76_05840); succinate dehydrogenase iron-sulfur subunit: sdhB (GXN76_05845).
Step 7: Succinate => Succinyl-CoA. ATP + Succinate + CoA <=> ADP + Orthophosphate + Succinyl-CoA (R00405, EC 6.2.1.5). Catalysed by succinyl-CoA synthetase alpha subunit: sucD (GXN76_08885); succinyl-CoA synthetase beta subunit: sucC (GXN76_08890).
Step 8: Succinyl-CoA => 2-Oxoglutarate. 2 Reduced ferredoxin + Succinyl-CoA + CO2 + 2 H+ <=> 2 Oxidized ferredoxin + 2-Oxoglutarate + CoA (R01197, EC 1.2.7.11, 1.2.7.3). Catalysed by 2-oxoglutarate/2-oxoacid ferredoxin oxidoreductase subunit alpha: GXN76_08530.
Step 9: 2-Oxoglutarate => Isocitrate. Isocitrate + NADP+ <=> 2-Oxoglutarate + CO2 + NADPH + H+ (R00267, EC 1.1.1.42). Catalysed by isocitrate dehydrogenase: icd (GXN76_05355).
Step 10: Isocitrate => cis-Aconitate. Isocitrate <=> cis-Aconitate + H2O (R01900, EC 4.2.1.3). Catalysed by aconitate hydratase A / 2-methylisocitrate dehydratase: acnA (GXN76_03155).
Step 11: cis-Aconitate => Citrate. Citrate <=> cis-Aconitate + H2O (R01325, EC 4.2.1.3). Catalysed by aconitate hydratase A / 2-methylisocitrate dehydratase: acnA.
Step 12: Citrate => (3S)-Citryl-CoA. Reaction R01322.
Step 13: (3S)-Citryl-CoA => Oxaloacetate + Acetyl-CoA. Reaction R00354.

Further reactions:
* (S)-Methylmalonyl-CoA => (R)-Methylmalonyl-CoA. (R)-Methylmalonyl-CoA <=> (S)-Methylmalonyl-CoA (R02765, EC 5.1.99.1). Catalysed by methylmalonyl-CoA/ethylmalonyl-CoA epimerase: mce (GXN76_07025).
* Formate + Tetrahydrofolate => 10-Formyltetrahydrofolate. Tetrahydrofolate + Formate + ATP <=> ADP + Orthophosphate + 10-Formyltetrahydrofolate (R00943, EC 6.3.4.3). Catalysed by formate--tetrahydrofolate ligase: GXN76_00595.
* 10-Formyltetrahydrofolate => 5,10-Methenyltetrahydrofolate. 5,10-Methenyltetrahydrofolate + H2O <=> 10-Formyltetrahydrofolate + H+ (R01655, EC 3.5.4.9). Catalysed by methylenetetrahydrofolate dehydrogenase (NADP+) / methenyltetrahydrofolate cyclohydrolase: folD (GXN76_06865).
* 5,10-Methenyltetrahydrofolate => 5,10-Methylenetetrahydrofolate. 5,10-Methylenetetrahydrofolate + NADP+ <=> 5,10-Methenyltetrahydrofolate + NADPH (R01220, EC 1.5.1.5). Catalysed by methylenetetrahydrofolate dehydrogenase (NADP+) / methenyltetrahydrofolate cyclohydrolase: folD.
